Ethanolamine degradation in Massilia aurea

Class: Amine and polyamine degradation. Proteins placed by automatic annotation (unreviewed entries).

Member: ethanolamine ammonia-lyase (EC 4.3.1.7). Genes: eutB (HD842_001558, A0A7W9WZ03), eutC (HD842_001559, A0A7W9WZ08)
  ethanolamine = acetaldehyde + NH4(+) [RHEA:15313]
